Galactose metabolism in Proteiniphilum acetatigenes DSM 18083
Subsystem of AGORA2 Proteiniphilum acetatigenes DSM 18083, a genome-scale metabolic model of Proteiniphilum acetatigenes DSM 18083, version 2.01. It holds 4 reactions and 19 genes.
Reactions are grouped by the subsystem they have in other AGORA2 strains.

- D-Glucose 1-phosphate + proton + UTP <=> Diphosphate + UDPglucose in the cytoplasm. UTP-Glucose-1-Phosphate Uridylyltransferase (EC 2.7.7.9), no gene assigned.
- UDPglucose <=> UDP-D-galactose(2-) in the cytoplasm. UDPglucose 4-Epimerase (EC 5.1.3.2), encoded by F597_RS0110325 or F597_RS0118780 or F597_RS0118770 or F597_RS0107955 or F597_RS0111905 or F597_RS0110265.
- Water + Lactose => D-Galactose + D-glucose in the cytoplasm. b-galactosidase (EC 3.2.1.23), encoded by F597_RS0111995 or F597_RS0100815 or F597_RS0111420 or F597_RS0119180 or F597_RS0101010 or F597_RS0102550 or F597_RS0111600 or F597_RS0117485 or F597_RS0100880 or F597_RS0100930 or F597_RS0106735 or F597_RS0103520.
- ATP + D-Galactose => ADP + D-galactopyranose 1-phosphate + proton in the cytoplasm. Galactokinase (EC 2.7.1.6), encoded by F597_RS0116170.

Genes: F597_RS0116170, F597_RS0111995, F597_RS0100815, F597_RS0111420, F597_RS0119180, F597_RS0101010, F597_RS0102550, F597_RS0111600, F597_RS0117485, F597_RS0100880, F597_RS0100930, F597_RS0106735, F597_RS0103520, F597_RS0110325, F597_RS0118780, F597_RS0118770, F597_RS0107955, F597_RS0111905, F597_RS0110265